Organism: Pseudomonas cavernae. Proteins placed by automatic annotation (unreviewed entries).

Sub-pathway: L-leucine from 3-methyl-2-oxobutanoate
Step 1 of 4: 2-isopropylmalate synthase (EC 2.3.3.13). Genes: leuA (D3880_06035, A0A385YZN1)
  3-methyl-2-oxobutanoate + acetyl-CoA + H2O = (2S)-2-isopropylmalate + CoA + H(+) [RHEA:21524]
Step 2 of 4: 3-isopropylmalate dehydratase (EC 4.2.1.33). Genes: leuD (D3880_14725, A0A385Z388), leuC (D3880_14730, A0A385Z643)
  (2R,3S)-3-isopropylmalate = (2S)-2-isopropylmalate [RHEA:32287]
Step 3 of 4: 3-isopropylmalate dehydrogenase (EC 1.1.1.85). Genes: leuB (D3880_14715, A0A385Z473)
  (2R,3S)-3-isopropylmalate + NAD(+) = 4-methyl-2-oxopentanoate + CO2 + NADH [RHEA:32271]
Step 4 of 4: branched-chain-amino-acid transaminase (EC 2.6.1.42). Genes: ilvE (D3880_20260, A0A385Z5N4)
  L-isoleucine + 2-oxoglutarate = (S)-3-methyl-2-oxopentanoate + L-glutamate [RHEA:24801]
  L-leucine + 2-oxoglutarate = 4-methyl-2-oxopentanoate + L-glutamate [RHEA:18321]
  L-valine + 2-oxoglutarate = 3-methyl-2-oxobutanoate + L-glutamate [RHEA:24813]

Pathway: L-leucine biosynthesis (amino-acid biosynthesis) in Pseudomonas cavernae.
